# Pyrimidine metabolism - Firmicutes bacterium ASF500
KEGG pathway fbs00240
Organism: Firmicutes bacterium ASF500 (Prokaryotes > Bacteria > other Bacillota > unclassified Bacillota)
The steps and any description are KEGG's general ones. This genome's genes are matched to them by orthology.
Only part of this genome's gene assignments is listed here.
Class: Metabolism > Nucleotide metabolism

Pyrimidine ribonucleotide biosynthesis, UMP => UDP/UTP,CDP/CTP (module M00052, partly present)
Step 1: UMP <=> UDP. ATP + UMP <=> ADP + UDP (R00158, EC 2.7.4.22). Catalysed by uridylate kinase: pyrH (N510_000643).
Step 2: UDP <=> UTP. Reaction R00156.
Step 3: UTP => CTP. ATP + UTP + Ammonia <=> ADP + Orthophosphate + CTP (R00571, EC 6.3.4.2). Catalysed by CTP synthase: pyrG (N510_001318). Alternatively: ATP + UTP + L-Glutamine + H2O <=> ADP + Orthophosphate + CTP + L-Glutamate (R00573, EC 6.3.4.2). Catalysed by CTP synthase: pyrG.
Step 4: CTP <=> CDP. Reaction R00570.

Pyrimidine deoxyribonucleotide biosynthesis, UDP => dTTP (module M00938, partly present)
Step 1: UDP => dUDP. Reaction R02018.
Step 2: dUDP <=> dUTP. Reaction R02331.
Step 3: dUTP => dUMP. dUTP + H2O <=> dUMP + Diphosphate (R02100, EC 3.6.1.23). Catalysed by dUTP diphosphatase: dut (N510_002288).
Step 4: dUMP => dTMP. dUMP + 5,10-Methylenetetrahydrofolate <=> Dihydrofolate + dTMP (R02101, EC 2.1.1.45). Catalysed by thymidylate synthase: thyA1 (N510_001511).
Step 5: dTMP => dTDP. ATP + dTMP <=> ADP + dTDP (R02094, EC 2.7.4.9). Catalysed by dTMP kinase: tmk (N510_003063).
Step 6: dTDP <=> dTTP. Reaction R02093.

Further reactions
L-Glutamine => Carbamoyl phosphate. 2 ATP + L-Glutamine + HCO3- + H2O <=> 2 ADP + Orthophosphate + L-Glutamate + Carbamoyl phosphate (R00575, EC 6.3.5.5). Catalysed by carbamoyl-phosphate synthase large subunit: carB_1 (N510_000016), carB_2 (N510_003585); carbamoyl-phosphate synthase small subunit: carA_1 (N510_000017), carA_2 (N510_003586).
Carbamoyl phosphate => N-Carbamoyl-L-aspartate. Carbamoyl phosphate + L-Aspartate <=> Orthophosphate + N-Carbamoyl-L-aspartate (R01397, EC 2.1.3.2). Catalysed by aspartate carbamoyltransferase catalytic subunit: pyrB (N510_002469).
N-Carbamoyl-L-aspartate <=> (S)-Dihydroorotate. (S)-Dihydroorotate + H2O <=> N-Carbamoyl-L-aspartate (R01993, EC 3.5.2.3). Catalysed by dihydroorotase: pyrC (N510_002827).
(S)-Dihydroorotate <=> Orotate. (S)-Dihydroorotate + NAD+ <=> Orotate + H+ + NADH (R01869, EC 1.3.1.14). Catalysed by dihydroorotate dehydrogenase electron transfer subunit: pyrK (N510_002824); dihydroorotate dehydrogenase (NAD+) catalytic subunit: pyrD (N510_002823).
Orotidine 5'-phosphate => UMP. Orotidine 5'-phosphate <=> UMP + CO2 (R00965, EC 4.1.1.23). Catalysed by orotidine-5'-phosphate decarboxylase: pyrF (N510_002826).
Uracil => UMP. UMP + Diphosphate <=> Uracil + 5-Phospho-alpha-D-ribose 1-diphosphate (R00966, EC 2.4.2.9). Catalysed by uracil phosphoribosyltransferase: upp (N510_001105).
UMP => Uridine. UMP + H2O <=> Uridine + Orthophosphate (R00963, EC 3.1.3.5). Catalysed by 5'-nucleotidase: hdpA (N510_003479).
Uridine => UMP. ATP + Uridine <=> ADP + UMP (R00964, EC 2.7.1.48). Catalysed by uridine kinase: udk_1 (N510_000314), udk_2 (N510_002437).
Uridine => UMP. UTP + Uridine <=> UDP + UMP (R00967). Catalysed by uridine kinase: udk_1, udk_2.
Uridine => UMP. GTP + Uridine <=> GDP + UMP (R00968, EC 2.7.1.48). Catalysed by uridine kinase: udk_1, udk_2.
Uridine => UMP. ITP + Uridine <=> IDP + UMP (R00970). Catalysed by uridine kinase: udk_1, udk_2.
Uridine <=> Uracil. Uridine + Orthophosphate <=> Uracil + alpha-D-Ribose 1-phosphate (R01876, EC 2.4.2.3). Catalysed by uridine phosphorylase: udp (N510_001869).
Uridine => UMP. dGTP + Uridine <=> dGDP + UMP (R01880). Catalysed by uridine kinase: udk_1, udk_2.
Uridine => UMP. dTTP + Uridine <=> dTDP + UMP (R02097). Catalysed by uridine kinase: udk_1, udk_2.
Uridine => UMP. dCTP + Uridine <=> dCDP + UMP (R02327). Catalysed by uridine kinase: udk_1, udk_2.
Uridine => UMP. dUTP + Uridine <=> dUDP + UMP (R02332). Catalysed by uridine kinase: udk_1, udk_2.
dUMP => dUDP. ATP + dUMP <=> ADP + dUDP (R02098, EC 2.7.4.9). Catalysed by dTMP kinase: tmk.
dUMP => Deoxyuridine. dUMP + H2O <=> Deoxyuridine + Orthophosphate (R02102, EC 3.1.3.5, 3.1.3.89). Catalysed by 5'-nucleotidase: hdpA; 5'-deoxynucleotidase: yfbR (N510_001793).
Deoxyuridine <=> Uracil. Deoxyuridine + Orthophosphate <=> Uracil + 2-Deoxy-D-ribose 1-phosphate (R02484, EC 2.4.2.3). Catalysed by uridine phosphorylase: udp.
dTMP => Thymidine. dTMP + H2O <=> Thymidine + Orthophosphate (R01569, EC 3.1.3.5, 3.1.3.89). Catalysed by 5'-nucleotidase: hdpA; 5'-deoxynucleotidase: yfbR.
dTTP => dTMP. dTTP + H2O <=> dTMP + Diphosphate (R11323, EC 3.6.1.9, 3.6.1.-). Catalysed by nucleoside triphosphate diphosphatase: mazG (N510_002095); nucleoside triphosphate pyrophosphatase: maf (N510_002283).
UTP => UMP. UTP + H2O <=> UMP + Diphosphate (R00662, EC 3.6.1.9, 3.6.1.-). Catalysed by nucleoside triphosphate diphosphatase: mazG; nucleoside triphosphate pyrophosphatase: maf.
UTP => dUTP. UTP + Formate <=> dUTP + CO2 + H2O (R11635, EC 1.1.98.6). Catalysed by ribonucleoside-triphosphate reductase (formate): nrdD (N510_002740).
CTP => CMP. CTP + H2O <=> CMP + Diphosphate (R00515, EC 3.6.1.9, 3.6.1.-). Catalysed by nucleoside triphosphate diphosphatase: mazG; nucleoside triphosphate pyrophosphatase: maf.
Cytidine => CMP. ATP + Cytidine <=> ADP + CMP (R00513, EC 2.7.1.48). Catalysed by uridine kinase: udk_1, udk_2.
CMP => Cytidine. CMP + H2O <=> Cytidine + Orthophosphate (R00511, EC 3.1.3.5). Catalysed by 5'-nucleotidase: hdpA.
Cytidine => CMP. UTP + Cytidine <=> UDP + CMP (R00516). Catalysed by uridine kinase: udk_1, udk_2.
CMP <=> CDP. ATP + CMP <=> ADP + CDP (R00512, EC 2.7.4.25). Catalysed by CMP/dCMP kinase: cmk_1 (N510_000504).
dCMP => Deoxycytidine. dCMP + H2O <=> Deoxycytidine + Orthophosphate (R01664, EC 3.1.3.5, 3.1.3.89). Catalysed by 5'-nucleotidase: hdpA; 5'-deoxynucleotidase: yfbR.
dCMP <=> dCDP. ATP + dCMP <=> ADP + dCDP (R01665, EC 2.7.4.25). Catalysed by CMP/dCMP kinase: cmk_1.
Deoxycytidine => Deoxyuridine. Deoxycytidine + H2O <=> Deoxyuridine + Ammonia (R02485, EC 3.5.4.5). Catalysed by cytidine deaminase: cdd (N510_001870).
Cytidine => CMP. GTP + Cytidine <=> GDP + CMP (R00517, EC 2.7.1.48). Catalysed by uridine kinase: udk_1, udk_2.
Cytidine => CMP. dATP + Cytidine <=> dADP + CMP (R01548). Catalysed by uridine kinase: udk_1, udk_2.
Cytidine => Uridine. Cytidine + H2O <=> Uridine + Ammonia (R01878, EC 3.5.4.5). Catalysed by cytidine deaminase: cdd.
Cytidine => CMP. dGTP + Cytidine <=> dGDP + CMP (R02091). Catalysed by uridine kinase: udk_1, udk_2.
Cytidine => CMP. dCTP + Cytidine <=> dCDP + CMP (R02371). Catalysed by uridine kinase: udk_1, udk_2.
Cytidine => CMP. dUTP + Cytidine <=> dUDP + CMP (R02372). Catalysed by uridine kinase: udk_1, udk_2.
CTP => dCTP. CTP + Formate <=> dCTP + CO2 + H2O (R11636, EC 1.1.98.6). Catalysed by ribonucleoside-triphosphate reductase (formate): nrdD.
2',3'-Cyclic UMP => 3'-UMP. 2',3'-Cyclic UMP + H2O <=> 3'-UMP (R03538, EC 3.1.4.16). Catalysed by 2',3'-cyclic-nucleotide 2'-phosphodiesterase: ymdB_1 (N510_002220).
2',3'-Cyclic CMP => 3'-CMP. 2',3'-Cyclic CMP + H2O <=> 3'-CMP (R03929, EC 3.1.4.16). Catalysed by 2',3'-cyclic-nucleotide 2'-phosphodiesterase: ymdB_1.
